Phosphotransferase system (PTS) - Aurantiacibacter atlanticus
KEGG pathway ery02060
Organism: Aurantiacibacter atlanticus (Prokaryotes > Bacteria > Alphaproteobacteria > Aurantiacibacter)
The steps and any description are KEGG's general ones. This genome's genes are matched to them by orthology.
Class: Environmental Information Processing > Membrane transport

The phosphoenolpyruvate (PEP)-dependent phosphotransferase system (PTS) is a major mechanism used by bacteria for uptake of carbohydrates, particularly hexoses, hexitols, and disaccharides, where the source of energy is from PEP. The PTS consists of two general components, enzyme I (EI) and histidine phosphocarrier protein (HPr), and of membrane-bound sugar specific permeases (enzymes II). Each enzyme II (EII) complex consists of one or two hydrophobic integral membrane domains (domains C and D) and two hydrophilic domains (domains A and B). EII complexes may exist as distinct proteins or as a single multidomain protein. The PTS catalyzes the uptake of carbohydrates and their conversion into their respective phosphoesters during transport. There are four successive phosphoryl transfers in the PTS. Initial autophosphorylation of EI, using PEP as a substrate, is followed by transfer of the phosphoryl group from EI to HPr. EIIA catalyzes the self-phosphoryl transfer from HPr after which the phosphoryl group is transferred to histidine or cysteine residues of EIIB. The sugar is transported through the membrane-bound EIIC and is phosphorylated by the appropriate sugar-specific EIIB.

[Interactions and regulation (reference wiring, genes placed by orthology)]
CP97_11125 [ptsH] activates CP97_11120 [manXa] by phosphorylation.
CP97_11120 [manXa] is linked to D-Mannose 6-phosphate (relation type not given).
D-Mannose is linked to CP97_11120 [manXa] (relation type not given).
Nitrogen is linked to CP97_02080 [ptsN] (relation type not given).

[Genes]
CP97_11125: phosphocarrier, HPr family protein [K02784]
CP97_11120: PTS system mannose/fructose-specific component IIA [K02793; EC 2.7.1.191]
CP97_04910: peptidase [K08484; EC 2.7.3.9]
CP97_02080: PTS system, nitrogen regulatory IIA component [K02806; EC 2.7.1.-]
